A KEGG organism pathway
Organism: Thamnophis sirtalis (common garter snake) (Eukaryotes > Animals > Reptiles > Squamata)
Derived from the reference map by orthology, which does not show that the pathway is active here.
Only part of this genome's gene assignments is listed here.

## Interactions and regulation (reference wiring, genes placed by orthology)
EGF/106555130 [EGF] activates EGFR.
EGFR activates PLCG1/PLCG2, 106541154 [STAT5B], CRK/CRKL/106546560 [CRK] and SHC1/SHC3 by phosphorylation.
EGFR activates SRC and GRB2.
PLCG1/PLCG2 is linked to CAMK2G group (CAMK2G, CAMK2B, CAMK2A, CAMK2D) via D-myo-Inositol 1,4,5-trisphosphate.
PLCG1/PLCG2 is linked to PRKCA/PRKCB/PRKCG via Diacylglycerol.
CRK/CRKL/106546560 [CRK] activates ABL1/ABL2.
SHC1/SHC3 activates GRB2.
GRB2 activates SOS2.
SOS2 activates HRAS group (HRAS, KRAS, NRAS, 106538715 [KRAS]).
HRAS group activates BRAF/RAF1/ARAF.
BRAF/RAF1/ARAF activates MAP2K1/MAP2K2 by phosphorylation.
MAP2K1/MAP2K2 activates MAPK3/MAPK1 by phosphorylation.
MAPK3/MAPK1 activates MYC and ELK1 by phosphorylation.
GRB2 activates GAB1.
GAB1 activates PIK3CA group (PIK3CA, PIK3CB, PIK3R1, PIK3R3, PIK3R2).
PIK3CA group is linked to AKT1/AKT2/AKT3 via Phosphatidylinositol-3,4,5-trisphosphate.
AKT1/AKT2/AKT3 activates MTOR by phosphorylation.
AKT1/AKT2/AKT3 inhibits BAD, GSK3B, CDKN1B and CDKN1A by phosphorylation.
MTOR activates RPS6KB2/RPS6KB1 by phosphorylation.
MTOR inhibits EIF4EBP1 by phosphorylation.
EGFR activates PLCG1/PLCG2, CBLB, 106541154 [STAT5B] and CRK/CRKL/106546560 [CRK] by phosphorylation.
EGFR activates SRC and GRB2.
EGFR acts indirectly on NCK2.
NCK2 activates PAK2 group (PAK2, PAK3, PAK4, PAK5, PAK6).
PAK2 group acts indirectly on MAP2K7.
MAP2K7 activates MAPK8/MAPK10/MAPK9 by phosphorylation.
MAPK8/MAPK10/MAPK9 activates JUN and ELK1 by phosphorylation.
TGFA activates EGFR.
AREG activates EGFR.
BTC activates EGFR.
HBEGF activates EGFR.
106543057 [EREG] activates EGFR.
ERBB2 activates SHC1/SHC3 by phosphorylation.
ERBB2 activates GRB2.
NRG1 activates ERBB3.
ERBB3 activates PIK3CA group.
NRG2 activates ERBB3.
The complex of ERBB3 + ERBB2 activates SHC1/SHC3 by phosphorylation.
The complex of ERBB3 + ERBB2 activates GRB2.
ERBB2 activates SHC1/SHC3 by phosphorylation.
ERBB2 activates GRB2 and PIK3CA group.

## Genes
PIK3CA (106541175): phosphatidylinositol 4,5-bisphosphate 3-kinase catalytic subunit alpha isoform [K00922; EC 2.7.1.153]
PIK3CB (106545691): phosphatidylinositol 4,5-bisphosphate 3-kinase catalytic subunit beta isoform [K00922; EC 2.7.1.153]
PLCG1 (106549424): 1-phosphatidylinositol 4,5-bisphosphate phosphodiesterase gamma-1 [K01116; EC 3.1.4.11]
BAD (106540304): bcl2-associated agonist of cell death [K02158]
PIK3R1 (106538977): phosphatidylinositol 3-kinase regulatory subunit alpha isoform X1 [K02649]
PIK3R3 (106543200): phosphatidylinositol 3-kinase regulatory subunit gamma [K02649]
PIK3R2 (106552169): phosphoinositide-3-kinase regulatory subunit alpha/beta/delta [K02649]
PRKCA (106538799): protein kinase C alpha type [K02677; EC 2.7.11.13]
HRAS (106544570): GTPase HRas [K02833]
GSK3B (106549019): glycogen synthase kinase-3 beta isoform X1 [K03083; EC 2.7.11.26]
SOS2 (106545945): son of sevenless homolog 2 [K03099]
EGF (106554022): epidermal growth factor [K04357]
106555130: epidermal growth factor [K04357]
EGFR (106539158): epidermal growth factor receptor [K04361; EC 2.7.10.1]
GRB2 (106553913): growth factor receptor-bound protein 2 [K04364]
BRAF (106550529): serine/threonine-protein kinase B-raf isoform X1 [K04365; EC 2.7.11.1]
RAF1 (106541257): RAF proto-oncogene serine\/threonine-protein kinase-like [K04366; EC 2.7.11.1]
RAF1 (106542299): RAF proto-oncogene serine/threonine-protein kinase [K04366; EC 2.7.11.1]
MAP2K1 (106549118): dual specificity mitogen-activated protein kinase kinase 1 [K04368; EC 2.7.12.2]
MAP2K2 (106555305): dual specificity mitogen-activated protein kinase kinase 2 [K04369; EC 2.7.12.2]
MAPK3 (106539801): mitogen-activated protein kinase 1-like [K04371; EC 2.7.11.24]
MAPK1 (106554657): mitogen-activated protein kinase 1 [K04371; EC 2.7.11.24]
ELK1 (106551261): ETS domain-containing protein Elk-1 [K04375]
MYC (106542510): myc proto-oncogene protein [K04377]
PAK2 (106554254): serine/threonine-protein kinase PAK 2 [K04410; EC 2.7.11.1]
MAP2K7 (106547907): dual specificity mitogen-activated protein kinase kinase 7 isoform X1 [K04431; EC 2.7.12.2]
CRK (106543399): adapter molecule crk [K04438]
106546560: C-crk adapter molecule crk [K04438]
CRKL (106554137): crk-like protein [K04438]
MAPK8 (106539258): mitogen-activated protein kinase 8 isoform X1 [K04440; EC 2.7.11.24]
MAPK10 (106547350): mitogen-activated protein kinase 10 isoform X1 [K04440; EC 2.7.11.24]
MAPK9 (106550161): mitogen-activated protein kinase 9 isoform X1 [K04440; EC 2.7.11.24]
JUN (106545185): transcription factor AP-1 [K04448]
AKT1 (106541029): RAC-alpha serine\/threonine-protein kinase [K04456; EC 2.7.11.1]
AKT2 (106541072): RAC-beta serine/threonine-protein kinase [K04456; EC 2.7.11.1]
AKT3 (106541379): RAC-gamma serine/threonine-protein kinase [K04456; EC 2.7.11.1]
CAMK2G (106544195): calcium/calmodulin-dependent protein kinase type II subunit gamma isoform X1 [K04515; EC 2.7.11.17]
CAMK2B (106547696): calcium/calmodulin-dependent protein kinase type II subunit beta [K04515; EC 2.7.11.17]
CAMK2A (106547763): calcium/calmodulin-dependent protein kinase type II subunit alpha [K04515; EC 2.7.11.17]
CAMK2D (106557171): calcium\/calmodulin-dependent protein kinase type II delta chain [K04515; EC 2.7.11.17]
RPS6KB2 (106538899): ribosomal protein S6 kinase beta-2 [K04688; EC 2.7.11.1]
RPS6KB1 (106553908): ribosomal protein S6 kinase beta-1 [K04688; EC 2.7.11.1]
ERBB2 (106538863): receptor tyrosine-protein kinase erbB-2 [K05083; EC 2.7.10.1]
ERBB3 (106555502): receptor tyrosine-protein kinase erbB-3 [K05084; EC 2.7.10.1]
NRG1 (106544168): neuregulin 1 [K05455]
NRG2 (106553384): neuregulin 2 [K05456]
SRC (106551377): proto-oncogene tyrosine-protein kinase Src [K05704; EC 2.7.10.2]
PAK3 (106554861): serine\/threonine-protein kinase PAK 3-like [K05733; EC 2.7.11.1]
PAK4 (106553250): serine/threonine-protein kinase PAK 4 isoform X1 [K05734; EC 2.7.11.1]
PAK6 (106544754): serine/threonine-protein kinase PAK 6 isoform X1 [K05735; EC 2.7.11.1]
PAK5 (106542667): serine/threonine-protein kinase PAK 7 [K05736; EC 2.7.11.1]
PLCG2 (106539149): 1-phosphatidylinositol 4,5-bisphosphate phosphodiesterase gamma-2 [K05859; EC 3.1.4.11]
SHC1 (106537474): SHC-transforming protein 1 [K06279]
ABL1 (106554736): tyrosine-protein kinase ABL1 [K06619; EC 2.7.10.2]
CDKN1B (106547400): cyclin-dependent kinase inhibitor 1B [K06624]
CDKN1A (106541210): cyclin-dependent kinase inhibitor 1A [K06625]
MTOR (106548093): serine/threonine-protein kinase mTOR isoform X1 [K07203; EC 2.7.11.1]
EIF4EBP1 (106547504): eukaryotic translation initiation factor 4E-binding protein 1 [K07205]
106538715: GTPase KRas [K07827]
KRAS (106556456): GTPase KRas [K07827]
NRAS (106556469): GTPase NRas [K07828]
HBEGF (106543418): heparin-binding EGF-like growth factor [K08523]
TGFA (106542615): transforming growth factor, alpha [K08774]
ARAF (106553001): serine\/threonine-protein kinase A-Raf-like [K08845; EC 2.7.11.1]
ABL2 (106546416): Abelson tyrosine-protein kinase 2 [K08887; EC 2.7.10.2]
GAB1 (106545100): GRB2-associated-binding protein 1 [K09593]
AREG (106543050): amphiregulin [K09782]
BTC (106550179): betacellulin [K09783]
106543057: epiregulin [K09784]
106541154: signal transducer and activator of transcription 5B [K11224]
SHC3 (106543844): SHC-transforming protein 3 [K17448]
PRKCB (106544999): protein kinase C beta type [K19662; EC 2.7.11.13]
PRKCG (106538053): protein kinase C gamma type [K19663; EC 2.7.11.13]
NCK2 (106547107): NCK adaptor protein 2 [K19862]
CBLB (106548782): E3 ubiquitin-protein ligase CBL-B isoform X1 [K22517; EC 2.3.2.27]

The pathway described above: ErbB signaling pathway - Thamnophis sirtalis (common garter snake)
KEGG pathway tsr04012
Class: Environmental Information Processing > Signal transduction
